# Cytoskeleton organisation > microtubular network > microtubule Tubulin heterodimer formation > Augmin gamma-Tubulin Ring Complex recruiting complex

Organism: Spirodela polyrhiza
Source: MapMan bin assignment (MapMan store resource 545)

Cytoskeleton organisation > microtubular network > microtubule Tubulin heterodimer formation > Augmin gamma-Tubulin Ring Complex recruiting complex > component AUG1 (1):
spipo5g0004300

Cytoskeleton organisation > microtubular network > microtubule Tubulin heterodimer formation > Augmin gamma-Tubulin Ring Complex recruiting complex > accessory component GIP1 (1):
- spipo28g0013800

Cytoskeleton organisation > microtubular network > microtubule Tubulin heterodimer formation > Augmin gamma-Tubulin Ring Complex recruiting complex > component AUG2 (1):
- spipo10g0008400

Cytoskeleton organisation > microtubular network > microtubule Tubulin heterodimer formation > Augmin gamma-Tubulin Ring Complex recruiting complex > component AUG3 (1):
- spipo2g0055000

Cytoskeleton organisation > microtubular network > microtubule Tubulin heterodimer formation > Augmin gamma-Tubulin Ring Complex recruiting complex > component AUG4 (1):
- spipo3g0090800

Cytoskeleton organisation > microtubular network > microtubule Tubulin heterodimer formation > Augmin gamma-Tubulin Ring Complex recruiting complex > component AUG5 (1):
- spipo4g0078800

Cytoskeleton organisation > microtubular network > microtubule Tubulin heterodimer formation > Augmin gamma-Tubulin Ring Complex recruiting complex > component AUG6 (1):
- spipo5g0034300

Cytoskeleton organisation > microtubular network > microtubule Tubulin heterodimer formation > Augmin gamma-Tubulin Ring Complex recruiting complex > component AUG7 (1):
- spipo16g0049200

Identifier: 20.1.2.2
Parent bin: Cytoskeleton organisation > microtubular network > microtubule Tubulin heterodimer formation
Child terms with annotated genes: Cytoskeleton organisation > microtubular network > microtubule Tubulin heterodimer formation > Augmin gamma-Tubulin Ring Complex recruiting complex > component AUG1 (1); Cytoskeleton organisation > microtubular network > microtubule Tubulin heterodimer formation > Augmin gamma-Tubulin Ring Complex recruiting complex > accessory component GIP1 (1); Cytoskeleton organisation > microtubular network > microtubule Tubulin heterodimer formation > Augmin gamma-Tubulin Ring Complex recruiting complex > component AUG2 (1); Cytoskeleton organisation > microtubular network > microtubule Tubulin heterodimer formation > Augmin gamma-Tubulin Ring Complex recruiting complex > component AUG3 (1); Cytoskeleton organisation > microtubular network > microtubule Tubulin heterodimer formation > Augmin gamma-Tubulin Ring Complex recruiting complex > component AUG4 (1); Cytoskeleton organisation > microtubular network > microtubule Tubulin heterodimer formation > Augmin gamma-Tubulin Ring Complex recruiting complex > component AUG5 (1); Cytoskeleton organisation > microtubular network > microtubule Tubulin heterodimer formation > Augmin gamma-Tubulin Ring Complex recruiting complex > component AUG6 (1); Cytoskeleton organisation > microtubular network > microtubule Tubulin heterodimer formation > Augmin gamma-Tubulin Ring Complex recruiting complex > component AUG7 (1)
